DNA damage response > base excision repair (BER)
Elaeis guineensis, MapMan bin assignment (PLAZA 5.0)

Identifier: 14.5
Parent bin: DNA damage response
Child terms with annotated genes: DNA damage response > base excision repair (BER) > formamidopyrimidine-DNA glycosylase (FPG1) (1); DNA damage response > base excision repair (BER) > apurinic/apyrimidinic (AP) endonuclease activities (3); DNA damage response > base excision repair (BER) > bifunctional glycosylase-lyase and endonuclease (NTH) (1); DNA damage response > base excision repair (BER) > oxoguanine DNA glycosylase (OGG1) (1); DNA damage response > base excision repair (BER) > methyladenine-DNA glycosylase (MAG) (1); DNA damage response > base excision repair (BER) > bifunctional DNA glycosylase/lyase (ROS1) (4); DNA damage response > base excision repair (BER) > DNA phosphatase (ZDP) (1); DNA damage response > base excision repair (BER) > DNA repair protein (XRCC1) (1); DNA damage response > base excision repair (BER) > flap structure-specific endonuclease (FEN1) (2); DNA damage response > base excision repair (BER) > uracil repair DNA glycosylase (UNG) (2)

DNA damage response > base excision repair (BER) > formamidopyrimidine-DNA glycosylase (FPG1) (1):
p5.00_sc00037_p0058

DNA damage response > base excision repair (BER) > apurinic/apyrimidinic (AP) endonuclease activities (3):
- p5.00_sc00014_p0053
- p5.00_sc00073_p0007
- p5.00_sc00195_p0011

DNA damage response > base excision repair (BER) > bifunctional glycosylase-lyase and endonuclease (NTH) (1):
p5.00_sc00006_p0099

DNA damage response > base excision repair (BER) > oxoguanine DNA glycosylase (OGG1) (1):
- p5.00_sc00045_p0138

DNA damage response > base excision repair (BER) > methyladenine-DNA glycosylase (MAG) (1):
p5.00_sc00004_p0300

DNA damage response > base excision repair (BER) > bifunctional DNA glycosylase/lyase (ROS1) (4):
p5.00_sc00012_p0022, p5.00_sc00026_p0018, p5.00_sc01041_p0002, p5.00_sc02475_p0002

DNA damage response > base excision repair (BER) > DNA phosphatase (ZDP) (1):
- p5.00_sc00018_p0059

DNA damage response > base excision repair (BER) > DNA repair protein (XRCC1) (1):
- p5.00_sc00039_p0056

DNA damage response > base excision repair (BER) > flap structure-specific endonuclease (FEN1) (2):
p5.00_sc00010_p0004, p5.00_sc00148_p0040

DNA damage response > base excision repair (BER) > uracil repair DNA glycosylase (UNG) (2):
p5.00_sc00103_p0026, p5.00_sc00017_p0069
